Organism: Cyanidioschyzon merolae
Source: MapMan bin assignment (Mercator4 X4, Ensembl Plants 39)

Sulfur carrier protein (1):
CYME_CMF047C

Sulfur carrier protein (1):
- CYME_CMJ177C (hypothetical protein)

Activation protein (1):
- CYME_CMM289C (molybdopterin synthase sulphurylase MoeB)

TRNA thiouridylase complex (1):
- CYME_CMT205C (hypothetical protein)

MapMan bin: RNA processing > RNA modification > thiolation > CTU1-URM1 pathway
Identifier: 16.7.4.1
Parent bin: RNA processing > RNA modification > thiolation
Child terms with annotated genes: RNA processing > RNA modification > thiolation > CTU1-URM1 pathway > sulfur carrier protein (MST/RDH) (1); RNA processing > RNA modification > thiolation > CTU1-URM1 pathway > sulfur carrier protein (URM1) (1); RNA processing > RNA modification > thiolation > CTU1-URM1 pathway > URM1 activation protein (1); RNA processing > RNA modification > thiolation > CTU1-URM1 pathway > CTU1-CTU2 tRNA thiouridylase complex (1)
